Optn
Organism: Rattus norvegicus (translated from human by orthology)
Evidence: text mining, prediction, high-throughput screens or automatic expansion of pathway diagrams; not curated as such by hand
Identifier: Q8R5M4
Protein name: Optineurin

Text-mined or predicted regulation:
Phosphorylation at Ser188 by A6IW61 [REACH, Sparser; PMID 21862579]